One subsystem of ecModel (Yeast-Species-GEMs, ec_Dekkera_bruxellensis_GEM), a genome-scale metabolic model of Brettanomyces bruxellensis: 726 reactions and 32 genes (part 7 of 7).

- monolysocardiolipin (1-18:0, 2-16:1, 4-18:1) + phosphatidylcholine (1-18:1, 2-18:1) → 1-acylglycerophosphocholine (18:1) + cardiolipin (1-18:0, 2-16:1, 3-18:1, 4-18:1) in the mitochondrial membrane. MLCL (1-18:0, 2-16:1, 4-18:1):PC (1-18:1, 2-18:1) acyltransferase, mitochondrial membrane (EC 2.3.1.23), encoded by Dekkera_bruxellensis@Seq_4678.
- 1-acylglycerophosphocholine (18:1) + cardiolipin (1-18:1, 2-16:1, 3-18:1, 4-18:1) → monolysocardiolipin (1-18:1, 2-16:1, 4-18:1) + phosphatidylcholine (1-18:1, 2-18:1) in the mitochondrial membrane. MLCL (1-18:1, 2-16:1, 4-18:1):PC (1-18:1, 2-18:1) acyltransferase, mitochondrial membrane (reversible) (EC 2.3.1.23), encoded by Dekkera_bruxellensis@Seq_4678.
- monolysocardiolipin (1-18:1, 2-16:1, 4-18:1) + phosphatidylcholine (1-18:0, 2-18:1) → 1-acylglycerophosphocholine (18:0) + cardiolipin (1-18:1, 2-16:1, 3-18:1, 4-18:1) in the mitochondrial membrane. MLCL (1-18:1, 2-16:1, 4-18:1):PC (1-18:0, 2-18:1) acyltransferase, mitochondrial membrane (EC 2.3.1.23), encoded by Dekkera_bruxellensis@Seq_4678.
- 1-acylglycerophosphocholine (18:0) + cardiolipin (1-16:0, 2-16:1, 3-18:1, 4-18:1) → monolysocardiolipin (1-16:0, 2-16:1, 4-18:1) + phosphatidylcholine (1-18:0, 2-18:1) in the mitochondrial membrane. MLCL (1-16:0, 2-16:1, 4-18:1):PC (1-18:0, 2-18:1) acyltransferase, mitochondrial membrane (reversible) (EC 2.3.1.23), encoded by Dekkera_bruxellensis@Seq_4678.
- monolysocardiolipin (1-18:0, 2-16:1, 4-18:1) + phosphatidylcholine (1-18:0, 2-18:1) → 1-acylglycerophosphocholine (18:0) + cardiolipin (1-18:0, 2-16:1, 3-18:1, 4-18:1) in the mitochondrial membrane. MLCL (1-18:0, 2-16:1, 4-18:1):PC (1-18:0, 2-18:1) acyltransferase, mitochondrial membrane (EC 2.3.1.23), encoded by Dekkera_bruxellensis@Seq_4678.
- 1-acylglycerophosphocholine (18:0) + cardiolipin (1-16:1, 2-16:1, 3-18:1, 4-18:1) → monolysocardiolipin (1-16:1, 2-16:1, 4-18:1) + phosphatidylcholine (1-18:0, 2-18:1) in the mitochondrial membrane. MLCL (1-16:1, 2-16:1, 4-18:1):PC (1-18:0, 2-18:1) acyltransferase, mitochondrial membrane (reversible) (EC 2.3.1.23), encoded by Dekkera_bruxellensis@Seq_4678.
- monolysocardiolipin (1-16:0, 2-18:1, 4-18:1) + phosphatidylcholine (1-18:0, 2-18:1) → 1-acylglycerophosphocholine (18:0) + cardiolipin (1-16:0, 2-18:1, 3-18:1, 4-18:1) in the mitochondrial membrane. MLCL (1-16:0, 2-18:1, 4-18:1):PC (1-18:0, 2-18:1) acyltransferase, mitochondrial membrane (EC 2.3.1.23), encoded by Dekkera_bruxellensis@Seq_4678.
- 1-acylglycerophosphocholine (18:0) + cardiolipin (1-18:0, 2-16:1, 3-18:1, 4-18:1) → monolysocardiolipin (1-18:0, 2-16:1, 4-18:1) + phosphatidylcholine (1-18:0, 2-18:1) in the mitochondrial membrane. MLCL (1-18:0, 2-16:1, 4-18:1):PC (1-18:0, 2-18:1) acyltransferase, mitochondrial membrane (reversible) (EC 2.3.1.23), encoded by Dekkera_bruxellensis@Seq_4678.
- monolysocardiolipin (1-16:1, 2-18:1, 4-18:1) + phosphatidylcholine (1-18:0, 2-18:1) → 1-acylglycerophosphocholine (18:0) + cardiolipin (1-16:1, 2-18:1, 3-18:1, 4-18:1) in the mitochondrial membrane. MLCL (1-16:1, 2-18:1, 4-18:1):PC (1-18:0, 2-18:1) acyltransferase, mitochondrial membrane (EC 2.3.1.23), encoded by Dekkera_bruxellensis@Seq_4678.
- 1-acylglycerophosphocholine (18:0) + cardiolipin (1-18:1, 2-16:1, 3-18:1, 4-18:1) → monolysocardiolipin (1-18:1, 2-16:1, 4-18:1) + phosphatidylcholine (1-18:0, 2-18:1) in the mitochondrial membrane. MLCL (1-18:1, 2-16:1, 4-18:1):PC (1-18:0, 2-18:1) acyltransferase, mitochondrial membrane (reversible) (EC 2.3.1.23), encoded by Dekkera_bruxellensis@Seq_4678.
- monolysocardiolipin (1-18:1, 2-16:1, 4-18:1) + phosphatidylcholine (1-18:1, 2-18:1) → 1-acylglycerophosphocholine (18:1) + cardiolipin (1-18:1, 2-16:1, 3-18:1, 4-18:1) in the mitochondrial membrane. MLCL (1-18:1, 2-16:1, 4-18:1):PC (1-18:1, 2-18:1) acyltransferase, mitochondrial membrane (EC 2.3.1.23), encoded by Dekkera_bruxellensis@Seq_4678.
- cardiolipin (1-16:0, 2-18:1, 3-16:1, 4-18:1) + 1-acylglycerophosphocholine (18:1) → monolysocardiolipin (1-16:0, 2-18:1, 4-18:1) + phosphatidylcholine (1-18:1, 2-16:1) in the mitochondrial membrane. MLCL (1-16:0, 2-18:1, 4-18:1):PC (1-18:1, 2-16:1) acyltransferase, mitochondrial membrane (reversible) (EC 2.3.1.23), encoded by Dekkera_bruxellensis@Seq_4678.
- monolysocardiolipin (1-16:0, 2-18:1, 4-18:1) + phosphatidylcholine (1-16:0, 2-16:1) → cardiolipin (1-16:0, 2-18:1, 3-16:1, 4-18:1) + 1-acylglycerophosphocholine (16:0) in the mitochondrial membrane. MLCL (1-16:0, 2-18:1, 4-18:1):PC (1-16:0, 2-16:1) acyltransferase, mitochondrial membrane (EC 2.3.1.23), encoded by Dekkera_bruxellensis@Seq_4678.
- H2O + cardiolipin (1-16:0, 2-18:1, 3-16:1, 4-18:1) → H+ + palmitate + monolysocardiolipin (2-18:1, 3-16:1, 4-18:1) in the mitochondrial membrane. CL (1-16:0, 2-18:1, 3-16:1, 4-18:1) phospholipase (1-position), mitochondrial membrane (EC 3.5.1.-), encoded by A0A3F2Y3L7_DEKBR.
- cardiolipin (1-16:0, 2-18:1, 3-16:1, 4-18:1) + 1-acylglycerophosphocholine (16:0) → monolysocardiolipin (1-16:0, 2-18:1, 4-18:1) + phosphatidylcholine (1-16:0, 2-16:1) in the mitochondrial membrane. MLCL (1-16:0, 2-18:1, 4-18:1):PC (1-16:0, 2-16:1) acyltransferase, mitochondrial membrane (reversible) (EC 2.3.1.23), encoded by Dekkera_bruxellensis@Seq_4678.
- monolysocardiolipin (1-16:0, 2-18:1, 4-18:1) + phosphatidylcholine (1-16:1, 2-16:1) → cardiolipin (1-16:0, 2-18:1, 3-16:1, 4-18:1) + 1-acylglycerophosphocholine (16:1) in the mitochondrial membrane. MLCL (1-16:0, 2-18:1, 4-18:1):PC (1-16:1, 2-16:1) acyltransferase, mitochondrial membrane (EC 2.3.1.23), encoded by Dekkera_bruxellensis@Seq_4678.
- cardiolipin (1-16:0, 2-18:1, 3-16:1, 4-18:1) + 1-acylglycerophosphocholine (16:1) → monolysocardiolipin (1-16:0, 2-18:1, 4-18:1) + phosphatidylcholine (1-16:1, 2-16:1) in the mitochondrial membrane. MLCL (1-16:0, 2-18:1, 4-18:1):PC (1-16:1, 2-16:1) acyltransferase, mitochondrial membrane (reversible) (EC 2.3.1.23), encoded by Dekkera_bruxellensis@Seq_4678.
- monolysocardiolipin (1-16:0, 2-18:1, 4-18:1) + phosphatidylcholine (1-18:0, 2-16:1) → cardiolipin (1-16:0, 2-18:1, 3-16:1, 4-18:1) + 1-acylglycerophosphocholine (18:0) in the mitochondrial membrane. MLCL (1-16:0, 2-18:1, 4-18:1):PC (1-18:0, 2-16:1) acyltransferase, mitochondrial membrane (EC 2.3.1.23), encoded by Dekkera_bruxellensis@Seq_4678.
- cardiolipin (1-16:0, 2-18:1, 3-16:1, 4-18:1) + 1-acylglycerophosphocholine (18:0) → monolysocardiolipin (1-16:0, 2-18:1, 4-18:1) + phosphatidylcholine (1-18:0, 2-16:1) in the mitochondrial membrane. MLCL (1-16:0, 2-18:1, 4-18:1):PC (1-18:0, 2-16:1) acyltransferase, mitochondrial membrane (reversible) (EC 2.3.1.23), encoded by Dekkera_bruxellensis@Seq_4678.
- monolysocardiolipin (1-16:0, 2-18:1, 4-18:1) + phosphatidylcholine (1-18:1, 2-16:1) → cardiolipin (1-16:0, 2-18:1, 3-16:1, 4-18:1) + 1-acylglycerophosphocholine (18:1) in the mitochondrial membrane. MLCL (1-16:0, 2-18:1, 4-18:1):PC (1-18:1, 2-16:1) acyltransferase, mitochondrial membrane (EC 2.3.1.23), encoded by Dekkera_bruxellensis@Seq_4678.
- 1-acylglycerophosphocholine (18:1) + cardiolipin (1-16:0, 2-18:1, 3-18:1, 4-18:1) → monolysocardiolipin (1-16:0, 2-18:1, 4-18:1) + phosphatidylcholine (1-18:1, 2-18:1) in the mitochondrial membrane. MLCL (1-16:0, 2-18:1, 4-18:1):PC (1-18:1, 2-18:1) acyltransferase, mitochondrial membrane (reversible) (EC 2.3.1.23), encoded by Dekkera_bruxellensis@Seq_4678.
- monolysocardiolipin (1-16:0, 2-18:1, 4-18:1) + phosphatidylcholine (1-16:0, 2-18:1) → 1-acylglycerophosphocholine (16:0) + cardiolipin (1-16:0, 2-18:1, 3-18:1, 4-18:1) in the mitochondrial membrane. MLCL (1-16:0, 2-18:1, 4-18:1):PC (1-16:0, 2-18:1) acyltransferase, mitochondrial membrane (EC 2.3.1.23), encoded by Dekkera_bruxellensis@Seq_4678.
- 1-acylglycerophosphocholine (16:0) + cardiolipin (1-18:0, 2-16:1, 3-18:1, 4-18:1) → monolysocardiolipin (1-18:0, 2-16:1, 4-18:1) + phosphatidylcholine (1-16:0, 2-18:1) in the mitochondrial membrane. MLCL (1-18:0, 2-16:1, 4-18:1):PC (1-16:0, 2-18:1) acyltransferase, mitochondrial membrane (reversible) (EC 2.3.1.23), encoded by Dekkera_bruxellensis@Seq_4678.
- 1-acylglycerophosphocholine (16:0) + cardiolipin (1-18:1, 2-16:1, 3-18:1, 4-18:1) → monolysocardiolipin (1-18:1, 2-16:1, 4-18:1) + phosphatidylcholine (1-16:0, 2-18:1) in the mitochondrial membrane. MLCL (1-18:1, 2-16:1, 4-18:1):PC (1-16:0, 2-18:1) acyltransferase, mitochondrial membrane (reversible) (EC 2.3.1.23), encoded by Dekkera_bruxellensis@Seq_4678.
- 1-acylglycerophosphocholine (16:0) + cardiolipin (1-16:0, 2-18:1, 3-18:1, 4-18:1) → monolysocardiolipin (1-16:0, 2-18:1, 4-18:1) + phosphatidylcholine (1-16:0, 2-18:1) in the mitochondrial membrane. MLCL (1-16:0, 2-18:1, 4-18:1):PC (1-16:0, 2-18:1) acyltransferase, mitochondrial membrane (reversible) (EC 2.3.1.23), encoded by Dekkera_bruxellensis@Seq_4678.
- monolysocardiolipin (1-16:0, 2-18:1, 4-18:1) + phosphatidylcholine (1-16:1, 2-18:1) → 1-acylglycerophosphocholine (16:1) + cardiolipin (1-16:0, 2-18:1, 3-18:1, 4-18:1) in the mitochondrial membrane. MLCL (1-16:0, 2-18:1, 4-18:1):PC (1-16:1, 2-18:1) acyltransferase, mitochondrial membrane (EC 2.3.1.23), encoded by Dekkera_bruxellensis@Seq_4678.
- 1-acylglycerophosphocholine (16:1) + cardiolipin (1-18:0, 2-16:1, 3-18:1, 4-18:1) → monolysocardiolipin (1-18:0, 2-16:1, 4-18:1) + phosphatidylcholine (1-16:1, 2-18:1) in the mitochondrial membrane. MLCL (1-18:0, 2-16:1, 4-18:1):PC (1-16:1, 2-18:1) acyltransferase, mitochondrial membrane (reversible) (EC 2.3.1.23), encoded by Dekkera_bruxellensis@Seq_4678.
- monolysocardiolipin (1-16:1, 2-18:1, 4-18:1) + phosphatidylcholine (1-16:1, 2-18:1) → 1-acylglycerophosphocholine (16:1) + cardiolipin (1-16:1, 2-18:1, 3-18:1, 4-18:1) in the mitochondrial membrane. MLCL (1-16:1, 2-18:1, 4-18:1):PC (1-16:1, 2-18:1) acyltransferase, mitochondrial membrane (EC 2.3.1.23), encoded by Dekkera_bruxellensis@Seq_4678.
- 1-acylglycerophosphocholine (16:1) + cardiolipin (1-18:1, 2-16:1, 3-18:1, 4-18:1) → monolysocardiolipin (1-18:1, 2-16:1, 4-18:1) + phosphatidylcholine (1-16:1, 2-18:1) in the mitochondrial membrane. MLCL (1-18:1, 2-16:1, 4-18:1):PC (1-16:1, 2-18:1) acyltransferase, mitochondrial membrane (reversible) (EC 2.3.1.23), encoded by Dekkera_bruxellensis@Seq_4678.
- 1-acylglycerophosphocholine (16:1) + cardiolipin (1-16:0, 2-18:1, 3-18:1, 4-18:1) → monolysocardiolipin (1-16:0, 2-18:1, 4-18:1) + phosphatidylcholine (1-16:1, 2-18:1) in the mitochondrial membrane. MLCL (1-16:0, 2-18:1, 4-18:1):PC (1-16:1, 2-18:1) acyltransferase, mitochondrial membrane (reversible) (EC 2.3.1.23), encoded by Dekkera_bruxellensis@Seq_4678.
- monolysocardiolipin (1-16:0, 2-18:1, 4-18:1) + phosphatidylcholine (1-18:1, 2-18:1) → 1-acylglycerophosphocholine (18:1) + cardiolipin (1-16:0, 2-18:1, 3-18:1, 4-18:1) in the mitochondrial membrane. MLCL (1-16:0, 2-18:1, 4-18:1):PC (1-18:1, 2-18:1) acyltransferase, mitochondrial membrane (EC 2.3.1.23), encoded by Dekkera_bruxellensis@Seq_4678.
- 1-acylglycerophosphocholine (18:1) + cardiolipin (1-16:1, 2-18:1, 3-18:1, 4-18:1) → monolysocardiolipin (1-16:1, 2-18:1, 4-18:1) + phosphatidylcholine (1-18:1, 2-18:1) in the mitochondrial membrane. MLCL (1-16:1, 2-18:1, 4-18:1):PC (1-18:1, 2-18:1) acyltransferase, mitochondrial membrane (reversible) (EC 2.3.1.23), encoded by Dekkera_bruxellensis@Seq_4678.
- monolysocardiolipin (1-16:1, 2-18:1, 4-18:1) + phosphatidylcholine (1-18:1, 2-18:1) → 1-acylglycerophosphocholine (18:1) + cardiolipin (1-16:1, 2-18:1, 3-18:1, 4-18:1) in the mitochondrial membrane. MLCL (1-16:1, 2-18:1, 4-18:1):PC (1-18:1, 2-18:1) acyltransferase, mitochondrial membrane (EC 2.3.1.23), encoded by Dekkera_bruxellensis@Seq_4678.
- 1-acylglycerophosphocholine (16:0) + cardiolipin (1-16:1, 2-18:1, 3-18:1, 4-18:1) → monolysocardiolipin (1-16:1, 2-18:1, 4-18:1) + phosphatidylcholine (1-16:0, 2-18:1) in the mitochondrial membrane. MLCL (1-16:1, 2-18:1, 4-18:1):PC (1-16:0, 2-18:1) acyltransferase, mitochondrial membrane (reversible) (EC 2.3.1.23), encoded by Dekkera_bruxellensis@Seq_4678.
- 1-acylglycerophosphocholine (16:1) + cardiolipin (1-16:1, 2-18:1, 3-18:1, 4-18:1) → monolysocardiolipin (1-16:1, 2-18:1, 4-18:1) + phosphatidylcholine (1-16:1, 2-18:1) in the mitochondrial membrane. MLCL (1-16:1, 2-18:1, 4-18:1):PC (1-16:1, 2-18:1) acyltransferase, mitochondrial membrane (reversible) (EC 2.3.1.23), encoded by Dekkera_bruxellensis@Seq_4678.
- 1-acylglycerophosphocholine (18:0) + cardiolipin (1-16:1, 2-18:1, 3-18:1, 4-18:1) → monolysocardiolipin (1-16:1, 2-18:1, 4-18:1) + phosphatidylcholine (1-18:0, 2-18:1) in the mitochondrial membrane. MLCL (1-16:1, 2-18:1, 4-18:1):PC (1-18:0, 2-18:1) acyltransferase, mitochondrial membrane (reversible) (EC 2.3.1.23), encoded by Dekkera_bruxellensis@Seq_4678.
- 1-acylglycerophosphocholine (18:0) + cardiolipin (1-16:0, 2-18:1, 3-18:1, 4-18:1) → monolysocardiolipin (1-16:0, 2-18:1, 4-18:1) + phosphatidylcholine (1-18:0, 2-18:1) in the mitochondrial membrane. MLCL (1-16:0, 2-18:1, 4-18:1):PC (1-18:0, 2-18:1) acyltransferase, mitochondrial membrane (reversible) (EC 2.3.1.23), encoded by Dekkera_bruxellensis@Seq_4678.
- H2O + cardiolipin (1-16:0, 2-16:1, 3-16:0, 4-16:1) → H+ + palmitate + monolysocardiolipin (1-16:0, 2-16:1, 4-16:1) in the mitochondrial membrane. CL (1-16:0, 2-16:1, 3-16:0, 4-16:1) phospholipase (3-position), mitochondrial membrane (EC 3.5.1.-), encoded by A0A3F2Y3L7_DEKBR.
- CDP-diacylglycerol (1-16:1, 2-16:1) + phosphatidylglycerol (1-16:0, 2-16:1) → H+ + CMP + cardiolipin (1-16:1, 2-16:1, 3-16:0, 4-16:1) in the mitochondrial membrane. CL synthase (1-16:1, 2-16:1, 3-16:0, 4-16:1), mitochondrial membrane (EC 2.7.8.41), encoded by A0A3F2Y9E1_DEKBR.
- CDP-diacylglycerol (1-18:0, 2-16:1) + phosphatidylglycerol (1-16:0, 2-16:1) → H+ + CMP + cardiolipin (1-18:0, 2-16:1, 3-16:0, 4-16:1) in the mitochondrial membrane. CL synthase (1-18:0, 2-16:1, 3-16:0, 4-16:1), mitochondrial membrane (EC 2.7.8.41), encoded by A0A3F2Y9E1_DEKBR.
- H2O + cardiolipin (1-18:0, 2-16:1, 3-16:0, 4-16:1) → H+ + monolysocardiolipin (2-16:1, 3-16:0, 4-16:1) + stearate in the mitochondrial membrane. CL (1-18:0, 2-16:1, 3-16:0, 4-16:1) phospholipase (1-position), mitochondrial membrane (EC 3.5.1.-), encoded by A0A3F2Y3L7_DEKBR.
- H2O + cardiolipin (1-18:0, 2-16:1, 3-16:0, 4-16:1) → H+ + palmitate + monolysocardiolipin (1-18:0, 2-16:1, 4-16:1) in the mitochondrial membrane. CL (1-18:0, 2-16:1, 3-16:0, 4-16:1) phospholipase (3-position), mitochondrial membrane (EC 3.5.1.-), encoded by A0A3F2Y3L7_DEKBR.
- CDP-diacylglycerol (1-18:1, 2-16:1) + phosphatidylglycerol (1-16:0, 2-16:1) → H+ + CMP + cardiolipin (1-18:1, 2-16:1, 3-16:0, 4-16:1) in the mitochondrial membrane. CL synthase (1-18:1, 2-16:1, 3-16:0, 4-16:1), mitochondrial membrane (EC 2.7.8.41), encoded by A0A3F2Y9E1_DEKBR.
- CDP-diacylglycerol (1-16:0, 2-18:1) + phosphatidylglycerol (1-16:0, 2-16:1) → H+ + CMP + cardiolipin (1-16:0, 2-18:1, 3-16:0, 4-16:1) in the mitochondrial membrane. CL synthase (1-16:0, 2-18:1, 3-16:0, 4-16:1), mitochondrial membrane (EC 2.7.8.41), encoded by A0A3F2Y9E1_DEKBR.
- H2O + cardiolipin (1-16:0, 2-18:1, 3-16:0, 4-16:1) → H+ + palmitate + monolysocardiolipin (2-18:1, 3-16:0, 4-16:1) in the mitochondrial membrane. CL (1-16:0, 2-18:1, 3-16:0, 4-16:1) phospholipase (1-position), mitochondrial membrane (EC 3.5.1.-), encoded by A0A3F2Y3L7_DEKBR.
- H2O + cardiolipin (1-16:0, 2-18:1, 3-16:0, 4-16:1) → H+ + palmitate + monolysocardiolipin (1-16:0, 2-18:1, 4-16:1) in the mitochondrial membrane. CL (1-16:0, 2-18:1, 3-16:0, 4-16:1) phospholipase (3-position), mitochondrial membrane (EC 3.5.1.-), encoded by A0A3F2Y3L7_DEKBR.
- CDP-diacylglycerol (1-16:1, 2-18:1) + phosphatidylglycerol (1-16:0, 2-16:1) → H+ + CMP + cardiolipin (1-16:1, 2-18:1, 3-16:0, 4-16:1) in the mitochondrial membrane. CL synthase (1-16:1, 2-18:1, 3-16:0, 4-16:1), mitochondrial membrane (EC 2.7.8.41), encoded by A0A3F2Y9E1_DEKBR.
- H2O + phosphatidylglycerol (1-16:0, 2-16:1) → H+ + glycerol 3-phosphate + diglyceride (1-16:0, 2-16:1) in the mitochondrial membrane. PG phospholipase C (1-16:0, 2-16:1), mitochondrial membrane (EC 3.1.4.-), encoded by A0A3F2XZ70_DEKBR.
- CDP-diacylglycerol (1-16:1, 2-16:1) + glycerol 3-phosphate → H+ + CMP + 3-(3-sn-phosphatidyl)-sn-glycerol 1-phosphate (1-16:1, 2-16:1) in the mitochondrial membrane. phosphatidylglycerolphosphate synthase (1-16:1, 2-16:1), mitochondrial membrane (EC 2.7.8.5), encoded by Dekkera_bruxellensis@Seq_181.
- 3-(3-sn-phosphatidyl)-sn-glycerol 1-phosphate (1-16:1, 2-16:1) + H2O → phosphate + phosphatidylglycerol (1-16:1, 2-16:1) in the mitochondrial membrane. PGP phosphatase (1-16:1, 2-16:1), mitochondrial membrane (EC 3.1.3.27), encoded by A0A3F2Y8G3_DEKBR.
- CDP-diacylglycerol (1-16:0, 2-16:1) + phosphatidylglycerol (1-16:1, 2-16:1) → H+ + CMP + cardiolipin (1-16:0, 2-16:1, 3-16:1, 4-16:1) in the mitochondrial membrane. CL synthase (1-16:0, 2-16:1, 3-16:1, 4-16:1), mitochondrial membrane (EC 2.7.8.41), encoded by A0A3F2Y9E1_DEKBR.
- CDP-diacylglycerol (1-16:1, 2-16:1) + phosphatidylglycerol (1-16:1, 2-16:1) → H+ + CMP + cardiolipin (1-16:1, 2-16:1, 3-16:1, 4-16:1) in the mitochondrial membrane. CL synthase (1-16:1, 2-16:1, 3-16:1, 4-16:1), mitochondrial membrane (EC 2.7.8.41), encoded by A0A3F2Y9E1_DEKBR.
- CDP-diacylglycerol (1-18:0, 2-16:1) + phosphatidylglycerol (1-16:1, 2-16:1) → H+ + CMP + cardiolipin (1-18:0, 2-16:1, 3-16:1, 4-16:1) in the mitochondrial membrane. CL synthase (1-18:0, 2-16:1, 3-16:1, 4-16:1), mitochondrial membrane (EC 2.7.8.41), encoded by A0A3F2Y9E1_DEKBR.
- CDP-diacylglycerol (1-18:1, 2-16:1) + phosphatidylglycerol (1-16:1, 2-16:1) → H+ + CMP + cardiolipin (1-18:1, 2-16:1, 3-16:1, 4-16:1) in the mitochondrial membrane. CL synthase (1-18:1, 2-16:1, 3-16:1, 4-16:1), mitochondrial membrane (EC 2.7.8.41), encoded by A0A3F2Y9E1_DEKBR.
- CDP-diacylglycerol (1-16:0, 2-18:1) + phosphatidylglycerol (1-16:1, 2-16:1) → H+ + CMP + cardiolipin (1-16:0, 2-18:1, 3-16:1, 4-16:1) in the mitochondrial membrane. CL synthase (1-16:0, 2-18:1, 3-16:1, 4-16:1), mitochondrial membrane (EC 2.7.8.41), encoded by A0A3F2Y9E1_DEKBR.
- CDP-diacylglycerol (1-16:1, 2-18:1) + phosphatidylglycerol (1-16:1, 2-16:1) → H+ + CMP + cardiolipin (1-16:1, 2-18:1, 3-16:1, 4-16:1) in the mitochondrial membrane. CL synthase (1-16:1, 2-18:1, 3-16:1, 4-16:1), mitochondrial membrane (EC 2.7.8.41), encoded by A0A3F2Y9E1_DEKBR.
- H2O + phosphatidylglycerol (1-16:1, 2-16:1) → H+ + glycerol 3-phosphate + diglyceride (1-16:1, 2-16:1) in the mitochondrial membrane. PG phospholipase C (1-16:1, 2-16:1), mitochondrial membrane (EC 3.1.4.-), encoded by A0A3F2XZ70_DEKBR.
- CDP-diacylglycerol (1-18:0, 2-16:1) + glycerol 3-phosphate → H+ + CMP + 3-(3-sn-phosphatidyl)-sn-glycerol 1-phosphate (1-18:0, 2-16:1) in the mitochondrial membrane. phosphatidylglycerolphosphate synthase (1-18:0, 2-16:1), mitochondrial membrane (EC 2.7.8.5), encoded by Dekkera_bruxellensis@Seq_181.
- 3-(3-sn-phosphatidyl)-sn-glycerol 1-phosphate (1-18:0, 2-16:1) + H2O → phosphate + phosphatidylglycerol (1-18:0, 2-16:1) in the mitochondrial membrane. PGP phosphatase (1-18:0, 2-16:1), mitochondrial membrane (EC 3.1.3.27), encoded by A0A3F2Y8G3_DEKBR.
- CDP-diacylglycerol (1-16:0, 2-16:1) + phosphatidylglycerol (1-18:0, 2-16:1) → H+ + CMP + cardiolipin (1-16:0, 2-16:1, 3-18:0, 4-16:1) in the mitochondrial membrane. CL synthase (1-16:0, 2-16:1, 3-18:0, 4-16:1), mitochondrial membrane (EC 2.7.8.41), encoded by A0A3F2Y9E1_DEKBR.
- H2O + cardiolipin (1-16:0, 2-16:1, 3-18:0, 4-16:1) → H+ + palmitate + monolysocardiolipin (2-16:1, 3-18:0, 4-16:1) in the mitochondrial membrane. CL (1-16:0, 2-16:1, 3-18:0, 4-16:1) phospholipase (1-position), mitochondrial membrane (EC 3.5.1.-), encoded by A0A3F2Y3L7_DEKBR.
- H2O + cardiolipin (1-16:0, 2-16:1, 3-18:0, 4-16:1) → H+ + stearate + monolysocardiolipin (1-16:0, 2-16:1, 4-16:1) in the mitochondrial membrane. CL (1-16:0, 2-16:1, 3-18:0, 4-16:1) phospholipase (3-position), mitochondrial membrane (EC 3.5.1.-), encoded by A0A3F2Y3L7_DEKBR.
- CDP-diacylglycerol (1-16:1, 2-16:1) + phosphatidylglycerol (1-18:0, 2-16:1) → H+ + CMP + cardiolipin (1-16:1, 2-16:1, 3-18:0, 4-16:1) in the mitochondrial membrane. CL synthase (1-16:1, 2-16:1, 3-18:0, 4-16:1), mitochondrial membrane (EC 2.7.8.41), encoded by A0A3F2Y9E1_DEKBR.
- CDP-diacylglycerol (1-18:0, 2-16:1) + phosphatidylglycerol (1-18:0, 2-16:1) → H+ + CMP + cardiolipin (1-18:0, 2-16:1, 3-18:0, 4-16:1) in the mitochondrial membrane. CL synthase (1-18:0, 2-16:1, 3-18:0, 4-16:1), mitochondrial membrane (EC 2.7.8.41), encoded by A0A3F2Y9E1_DEKBR.
- H2O + cardiolipin (1-18:0, 2-16:1, 3-18:0, 4-16:1) → H+ + monolysocardiolipin (2-16:1, 3-18:0, 4-16:1) + stearate in the mitochondrial membrane. CL (1-18:0, 2-16:1, 3-18:0, 4-16:1) phospholipase (1-position), mitochondrial membrane (EC 3.5.1.-), encoded by A0A3F2Y3L7_DEKBR.
- H2O + cardiolipin (1-18:0, 2-16:1, 3-18:0, 4-16:1) → H+ + stearate + monolysocardiolipin (1-18:0, 2-16:1, 4-16:1) in the mitochondrial membrane. CL (1-18:0, 2-16:1, 3-18:0, 4-16:1) phospholipase (3-position), mitochondrial membrane (EC 3.5.1.-), encoded by A0A3F2Y3L7_DEKBR.
- CDP-diacylglycerol (1-18:1, 2-16:1) + phosphatidylglycerol (1-18:0, 2-16:1) → H+ + CMP + cardiolipin (1-18:1, 2-16:1, 3-18:0, 4-16:1) in the mitochondrial membrane. CL synthase (1-18:1, 2-16:1, 3-18:0, 4-16:1), mitochondrial membrane (EC 2.7.8.41), encoded by A0A3F2Y9E1_DEKBR.
- CDP-diacylglycerol (1-16:0, 2-18:1) + phosphatidylglycerol (1-18:0, 2-16:1) → H+ + CMP + cardiolipin (1-16:0, 2-18:1, 3-18:0, 4-16:1) in the mitochondrial membrane. CL synthase (1-16:0, 2-18:1, 3-18:0, 4-16:1), mitochondrial membrane (EC 2.7.8.41), encoded by A0A3F2Y9E1_DEKBR.
- H2O + cardiolipin (1-16:0, 2-18:1, 3-18:0, 4-16:1) → H+ + palmitate + monolysocardiolipin (2-18:1, 3-18:0, 4-16:1) in the mitochondrial membrane. CL (1-16:0, 2-18:1, 3-18:0, 4-16:1) phospholipase (1-position), mitochondrial membrane (EC 3.5.1.-), encoded by A0A3F2Y3L7_DEKBR.
- H2O + cardiolipin (1-16:0, 2-18:1, 3-18:0, 4-16:1) → H+ + stearate + monolysocardiolipin (1-16:0, 2-18:1, 4-16:1) in the mitochondrial membrane. CL (1-16:0, 2-18:1, 3-18:0, 4-16:1) phospholipase (3-position), mitochondrial membrane (EC 3.5.1.-), encoded by A0A3F2Y3L7_DEKBR.
- CDP-diacylglycerol (1-16:1, 2-18:1) + phosphatidylglycerol (1-18:0, 2-16:1) → H+ + CMP + cardiolipin (1-16:1, 2-18:1, 3-18:0, 4-16:1) in the mitochondrial membrane. CL synthase (1-16:1, 2-18:1, 3-18:0, 4-16:1), mitochondrial membrane (EC 2.7.8.41), encoded by A0A3F2Y9E1_DEKBR.
- H2O + phosphatidylglycerol (1-18:0, 2-16:1) → H+ + glycerol 3-phosphate + diglyceride (1-18:0, 2-16:1) in the mitochondrial membrane. PG phospholipase C (1-18:0, 2-16:1), mitochondrial membrane (EC 3.1.4.-), encoded by A0A3F2XZ70_DEKBR.
- CDP-diacylglycerol (1-18:1, 2-16:1) + glycerol 3-phosphate → H+ + CMP + 3-(3-sn-phosphatidyl)-sn-glycerol 1-phosphate (1-18:1, 2-16:1) in the mitochondrial membrane. phosphatidylglycerolphosphate synthase (1-18:1, 2-16:1), mitochondrial membrane (EC 2.7.8.5), encoded by Dekkera_bruxellensis@Seq_181.
- 3-(3-sn-phosphatidyl)-sn-glycerol 1-phosphate (1-18:1, 2-16:1) + H2O → phosphate + phosphatidylglycerol (1-18:1, 2-16:1) in the mitochondrial membrane. PGP phosphatase (1-18:1, 2-16:1), mitochondrial membrane (EC 3.1.3.27), encoded by A0A3F2Y8G3_DEKBR.
- CDP-diacylglycerol (1-16:0, 2-16:1) + phosphatidylglycerol (1-18:1, 2-16:1) → H+ + CMP + cardiolipin (1-16:0, 2-16:1, 3-18:1, 4-16:1) in the mitochondrial membrane. CL synthase (1-16:0, 2-16:1, 3-18:1, 4-16:1), mitochondrial membrane (EC 2.7.8.41), encoded by A0A3F2Y9E1_DEKBR.
- CDP-diacylglycerol (1-16:1, 2-16:1) + phosphatidylglycerol (1-18:1, 2-16:1) → H+ + CMP + cardiolipin (1-16:1, 2-16:1, 3-18:1, 4-16:1) in the mitochondrial membrane. CL synthase (1-16:1, 2-16:1, 3-18:1, 4-16:1), mitochondrial membrane (EC 2.7.8.41), encoded by A0A3F2Y9E1_DEKBR.
- CDP-diacylglycerol (1-18:0, 2-16:1) + phosphatidylglycerol (1-18:1, 2-16:1) → H+ + CMP + cardiolipin (1-18:0, 2-16:1, 3-18:1, 4-16:1) in the mitochondrial membrane. CL synthase (1-18:0, 2-16:1, 3-18:1, 4-16:1), mitochondrial membrane (EC 2.7.8.41), encoded by A0A3F2Y9E1_DEKBR.
- CDP-diacylglycerol (1-18:1, 2-16:1) + phosphatidylglycerol (1-18:1, 2-16:1) → H+ + CMP + cardiolipin (1-18:1, 2-16:1, 3-18:1, 4-16:1) in the mitochondrial membrane. CL synthase (1-18:1, 2-16:1, 3-18:1, 4-16:1), mitochondrial membrane (EC 2.7.8.41), encoded by A0A3F2Y9E1_DEKBR.
- CDP-diacylglycerol (1-16:0, 2-18:1) + phosphatidylglycerol (1-18:1, 2-16:1) → H+ + CMP + cardiolipin (1-16:0, 2-18:1, 3-18:1, 4-16:1) in the mitochondrial membrane. CL synthase (1-16:0, 2-18:1, 3-18:1, 4-16:1), mitochondrial membrane (EC 2.7.8.41), encoded by A0A3F2Y9E1_DEKBR.
- CDP-diacylglycerol (1-16:1, 2-18:1) + phosphatidylglycerol (1-18:1, 2-16:1) → H+ + CMP + cardiolipin (1-16:1, 2-18:1, 3-18:1, 4-16:1) in the mitochondrial membrane. CL synthase (1-16:1, 2-18:1, 3-18:1, 4-16:1), mitochondrial membrane (EC 2.7.8.41), encoded by A0A3F2Y9E1_DEKBR.
- H2O + phosphatidylglycerol (1-18:1, 2-16:1) → H+ + glycerol 3-phosphate + diglyceride (1-18:1, 2-16:1) in the mitochondrial membrane. PG phospholipase C (1-18:1, 2-16:1), mitochondrial membrane (EC 3.1.4.-), encoded by A0A3F2XZ70_DEKBR.
- CDP-diacylglycerol (1-16:0, 2-18:1) + glycerol 3-phosphate → H+ + CMP + 3-(3-sn-phosphatidyl)-sn-glycerol 1-phosphate (1-16:0, 2-18:1) in the mitochondrial membrane. phosphatidylglycerolphosphate synthase (1-16:0, 2-18:1), mitochondrial membrane (EC 2.7.8.5), encoded by Dekkera_bruxellensis@Seq_181.
- 3-(3-sn-phosphatidyl)-sn-glycerol 1-phosphate (1-16:0, 2-18:1) + H2O → phosphate + phosphatidylglycerol (1-16:0, 2-18:1) in the mitochondrial membrane. PGP phosphatase (1-16:0, 2-18:1), mitochondrial membrane (EC 3.1.3.27), encoded by A0A3F2Y8G3_DEKBR.
- CDP-diacylglycerol (1-16:0, 2-16:1) + phosphatidylglycerol (1-16:0, 2-18:1) → H+ + CMP + cardiolipin (1-16:0, 2-16:1, 3-16:0, 4-18:1) in the mitochondrial membrane. CL synthase (1-16:0, 2-16:1, 3-16:0, 4-18:1), mitochondrial membrane (EC 2.7.8.41), encoded by A0A3F2Y9E1_DEKBR.
- H2O + cardiolipin (1-16:0, 2-16:1, 3-16:0, 4-18:1) → H+ + palmitate + monolysocardiolipin (2-16:1, 3-16:0, 4-18:1) in the mitochondrial membrane. CL (1-16:0, 2-16:1, 3-16:0, 4-18:1) phospholipase (1-position), mitochondrial membrane (EC 3.5.1.-), encoded by A0A3F2Y3L7_DEKBR.
- H2O + cardiolipin (1-16:0, 2-16:1, 3-16:0, 4-18:1) → H+ + palmitate + monolysocardiolipin (1-16:0, 2-16:1, 4-18:1) in the mitochondrial membrane. CL (1-16:0, 2-16:1, 3-16:0, 4-18:1) phospholipase (3-position), mitochondrial membrane (EC 3.5.1.-), encoded by A0A3F2Y3L7_DEKBR.
- CDP-diacylglycerol (1-16:1, 2-16:1) + phosphatidylglycerol (1-16:0, 2-18:1) → H+ + CMP + cardiolipin (1-16:1, 2-16:1, 3-16:0, 4-18:1) in the mitochondrial membrane. CL synthase (1-16:1, 2-16:1, 3-16:0, 4-18:1), mitochondrial membrane (EC 2.7.8.41), encoded by A0A3F2Y9E1_DEKBR.
- CDP-diacylglycerol (1-18:0, 2-16:1) + phosphatidylglycerol (1-16:0, 2-18:1) → H+ + CMP + cardiolipin (1-18:0, 2-16:1, 3-16:0, 4-18:1) in the mitochondrial membrane. CL synthase (1-18:0, 2-16:1, 3-16:0, 4-18:1), mitochondrial membrane (EC 2.7.8.41), encoded by A0A3F2Y9E1_DEKBR.
- H2O + cardiolipin (1-18:0, 2-16:1, 3-16:0, 4-18:1) → H+ + monolysocardiolipin (2-16:1, 3-16:0, 4-18:1) + stearate in the mitochondrial membrane. CL (1-18:0, 2-16:1, 3-16:0, 4-18:1) phospholipase (1-position), mitochondrial membrane (EC 3.5.1.-), encoded by A0A3F2Y3L7_DEKBR.
- H2O + cardiolipin (1-18:0, 2-16:1, 3-16:0, 4-18:1) → H+ + palmitate + monolysocardiolipin (1-18:0, 2-16:1, 4-18:1) in the mitochondrial membrane. CL (1-18:0, 2-16:1, 3-16:0, 4-18:1) phospholipase (3-position), mitochondrial membrane (EC 3.5.1.-), encoded by A0A3F2Y3L7_DEKBR.
- CDP-diacylglycerol (1-18:1, 2-16:1) + phosphatidylglycerol (1-16:0, 2-18:1) → H+ + CMP + cardiolipin (1-18:1, 2-16:1, 3-16:0, 4-18:1) in the mitochondrial membrane. CL synthase (1-18:1, 2-16:1, 3-16:0, 4-18:1), mitochondrial membrane (EC 2.7.8.41), encoded by A0A3F2Y9E1_DEKBR.
- CDP-diacylglycerol (1-16:0, 2-18:1) + phosphatidylglycerol (1-16:0, 2-18:1) → H+ + CMP + cardiolipin (1-16:0, 2-18:1, 3-16:0, 4-18:1) in the mitochondrial membrane. CL synthase (1-16:0, 2-18:1, 3-16:0, 4-18:1), mitochondrial membrane (EC 2.7.8.41), encoded by A0A3F2Y9E1_DEKBR.
- H2O + cardiolipin (1-16:0, 2-18:1, 3-16:0, 4-18:1) → H+ + palmitate + monolysocardiolipin (2-18:1, 3-16:0, 4-18:1) in the mitochondrial membrane. CL (1-16:0, 2-18:1, 3-16:0, 4-18:1) phospholipase (1-position), mitochondrial membrane (EC 3.5.1.-), encoded by A0A3F2Y3L7_DEKBR.
- H2O + cardiolipin (1-16:0, 2-18:1, 3-16:0, 4-18:1) → H+ + palmitate + monolysocardiolipin (1-16:0, 2-18:1, 4-18:1) in the mitochondrial membrane. CL (1-16:0, 2-18:1, 3-16:0, 4-18:1) phospholipase (3-position), mitochondrial membrane (EC 3.5.1.-), encoded by A0A3F2Y3L7_DEKBR.
- CDP-diacylglycerol (1-16:1, 2-18:1) + phosphatidylglycerol (1-16:0, 2-18:1) → H+ + CMP + cardiolipin (1-16:1, 2-18:1, 3-16:0, 4-18:1) in the mitochondrial membrane. CL synthase (1-16:1, 2-18:1, 3-16:0, 4-18:1), mitochondrial membrane (EC 2.7.8.41), encoded by A0A3F2Y9E1_DEKBR.
- H2O + phosphatidylglycerol (1-16:0, 2-18:1) → H+ + glycerol 3-phosphate + diglyceride (1-16:0, 2-18:1) in the mitochondrial membrane. PG phospholipase C (1-16:0, 2-18:1), mitochondrial membrane (EC 3.1.4.-), encoded by A0A3F2XZ70_DEKBR.
- CDP-diacylglycerol (1-16:1, 2-18:1) + glycerol 3-phosphate → H+ + CMP + 3-(3-sn-phosphatidyl)-sn-glycerol 1-phosphate (1-16:1, 2-18:1) in the mitochondrial membrane. phosphatidylglycerolphosphate synthase (1-16:1, 2-18:1), mitochondrial membrane (EC 2.7.8.5), encoded by Dekkera_bruxellensis@Seq_181.
- 3-(3-sn-phosphatidyl)-sn-glycerol 1-phosphate (1-16:1, 2-18:1) + H2O → phosphate + phosphatidylglycerol (1-16:1, 2-18:1) in the mitochondrial membrane. PGP phosphatase (1-16:1, 2-18:1), mitochondrial membrane (EC 3.1.3.27), encoded by A0A3F2Y8G3_DEKBR.
- CDP-diacylglycerol (1-16:0, 2-16:1) + phosphatidylglycerol (1-16:1, 2-18:1) → H+ + CMP + cardiolipin (1-16:0, 2-16:1, 3-16:1, 4-18:1) in the mitochondrial membrane. CL synthase (1-16:0, 2-16:1, 3-16:1, 4-18:1), mitochondrial membrane (EC 2.7.8.41), encoded by A0A3F2Y9E1_DEKBR.
- CDP-diacylglycerol (1-16:1, 2-16:1) + phosphatidylglycerol (1-16:1, 2-18:1) → H+ + CMP + cardiolipin (1-16:1, 2-16:1, 3-16:1, 4-18:1) in the mitochondrial membrane. CL synthase (1-16:1, 2-16:1, 3-16:1, 4-18:1), mitochondrial membrane (EC 2.7.8.41), encoded by A0A3F2Y9E1_DEKBR.
- CDP-diacylglycerol (1-18:0, 2-16:1) + phosphatidylglycerol (1-16:1, 2-18:1) → H+ + CMP + cardiolipin (1-18:0, 2-16:1, 3-16:1, 4-18:1) in the mitochondrial membrane. CL synthase (1-18:0, 2-16:1, 3-16:1, 4-18:1), mitochondrial membrane (EC 2.7.8.41), encoded by A0A3F2Y9E1_DEKBR.
- CDP-diacylglycerol (1-18:1, 2-16:1) + phosphatidylglycerol (1-16:1, 2-18:1) → H+ + CMP + cardiolipin (1-18:1, 2-16:1, 3-16:1, 4-18:1) in the mitochondrial membrane. CL synthase (1-18:1, 2-16:1, 3-16:1, 4-18:1), mitochondrial membrane (EC 2.7.8.41), encoded by A0A3F2Y9E1_DEKBR.
- CDP-diacylglycerol (1-16:0, 2-18:1) + phosphatidylglycerol (1-16:1, 2-18:1) → H+ + CMP + cardiolipin (1-16:0, 2-18:1, 3-16:1, 4-18:1) in the mitochondrial membrane. CL synthase (1-16:0, 2-18:1, 3-16:1, 4-18:1), mitochondrial membrane (EC 2.7.8.41), encoded by A0A3F2Y9E1_DEKBR.
- CDP-diacylglycerol (1-16:1, 2-18:1) + phosphatidylglycerol (1-16:1, 2-18:1) → H+ + CMP + cardiolipin (1-16:1, 2-18:1, 3-16:1, 4-18:1) in the mitochondrial membrane. CL synthase (1-16:1, 2-18:1, 3-16:1, 4-18:1), mitochondrial membrane (EC 2.7.8.41), encoded by A0A3F2Y9E1_DEKBR.
- H2O + phosphatidylglycerol (1-16:1, 2-18:1) → H+ + glycerol 3-phosphate + diglyceride (1-16:1, 2-18:1) in the mitochondrial membrane. PG phospholipase C (1-16:1, 2-18:1), mitochondrial membrane (EC 3.1.4.-), encoded by A0A3F2XZ70_DEKBR.
- FAD [mitochondrion] + glycerol 3-phosphate [mitochondrion] + 8.3417e-06 prot_A0A3F2Y9X1 [cytoplasm] → dihydroxyacetone phosphate [mitochondrion] + FADH2 [mitochondrion]. glycerol-3-phosphate dehydrogenase (fad) (No1), encoded by A0A3F2Y9X1_DEKBR.
- dihydroxyacetone phosphate [mitochondrion] + H+ [mitochondrion] + NADH [mitochondrion] + 7.1225e-07 prot_A0A3F2Y141 [cytoplasm] → glycerol 3-phosphate [mitochondrion] + NAD [mitochondrion]. glycerol-3-phosphate dehydrogenase (NAD) (No1), encoded by A0A3F2Y141_DEKBR.

Subsystem: Glycerophospholipid metabolism